A KEGG organism pathway
Organism: Nomascus leucogenys (northern white-cheeked gibbon) (Eukaryotes > Animals > Mammals > Primates)
Genes are placed on KEGG's reference pathway by orthology. The organism may not use every step.

Reaction sequence 1
Step 1: Pyruvate + Thiamin diphosphate => 2-(alpha-Hydroxyethyl)thiamine diphosphate. Pyruvate + Thiamin diphosphate <=> 2-(alpha-Hydroxyethyl)thiamine diphosphate + CO2 (R00014, EC 1.2.4.1). Catalysed by pyruvate dehydrogenase E1 component subunit alpha: PDHA1 (100587584), PDHA2 (100595000); pyruvate dehydrogenase E1 component subunit beta: PDHB (100606854).
Step 2: 2-(alpha-Hydroxyethyl)thiamine diphosphate + Enzyme N6-(lipoyl)lysine <=> [Dihydrolipoyllysine-residue acetyltransferase] S-acetyldihydrolipoyllysine + Thiamin diphosphate (R03270, EC 1.2.4.1). Catalysed by pyruvate dehydrogenase E1 component subunit alpha: PDHA1, PDHA2; pyruvate dehydrogenase E1 component subunit beta: PDHB.
Step 3: [Dihydrolipoyllysine-residue acetyltransferase] S-acetyldihydrolipoyllysine => Acetyl-CoA + Enzyme N6-(dihydrolipoyl)lysine. Acetyl-CoA + Enzyme N6-(dihydrolipoyl)lysine <=> CoA + [Dihydrolipoyllysine-residue acetyltransferase] S-acetyldihydrolipoyllysine (R02569, EC 2.3.1.12). Catalysed by pyruvate dehydrogenase E2 component (dihydrolipoyllysine-residue acetyltransferase): DLAT (100581962).
  Alternative to steps 1-3: Pyruvate => Acetyl-CoA. Pyruvate + CoA + NAD+ <=> Acetyl-CoA + CO2 + NADH + H+ (R00209, EC 1.2.1.104). Catalysed by pyruvate dehydrogenase E1 component subunit alpha: PDHA1, PDHA2; pyruvate dehydrogenase E1 component subunit beta: PDHB; dihydrolipoyl dehydrogenase: DLD (100582270); pyruvate dehydrogenase E2 component (dihydrolipoyllysine-residue acetyltransferase): DLAT.
Step 4: Enzyme N6-(dihydrolipoyl)lysine <=> Enzyme N6-(lipoyl)lysine. Enzyme N6-(dihydrolipoyl)lysine + NAD+ <=> Enzyme N6-(lipoyl)lysine + NADH + H+ (R07618, EC 1.8.1.4). Catalysed by dihydrolipoyl dehydrogenase: DLD.

Reaction sequence 2
Step 1: Glycine + Lipoylprotein <=> [Protein]-S8-aminomethyldihydrolipoyllysine + CO2 (R03425, EC 1.4.4.2). Catalysed by glycine cleavage system P protein (glycine dehydrogenase): GLDC (100607394).
Step 2: [Protein]-S8-aminomethyldihydrolipoyllysine + Tetrahydrofolate <=> Dihydrolipoylprotein + 5,10-Methylenetetrahydrofolate + Ammonia (R04125, EC 2.1.2.10). Catalysed by glycine cleavage system T protein (aminomethyltransferase): AMT (100605161).
Step 3: Dihydrolipoylprotein <=> Lipoylprotein. Dihydrolipoylprotein + NAD+ <=> Lipoylprotein + NADH + H+ (R03815, EC 1.8.1.4). Catalysed by dihydrolipoyl dehydrogenase: DLD.
Step 4: From the substrate of step 2: Glycine + Tetrahydrofolate => Ammonia + 5,10-Methylenetetrahydrofolate. Glycine + Tetrahydrofolate + NAD+ <=> 5,10-Methylenetetrahydrofolate + Ammonia + CO2 + NADH + H+ (R01221, EC 1.4.1.27). Catalysed by glycine cleavage system P protein (glycine dehydrogenase): GLDC; dihydrolipoyl dehydrogenase: DLD; glycine cleavage system T protein (aminomethyltransferase): AMT; glycine cleavage system H protein: GCSH (100586534).

Reaction sequence 3
Step 1: Octanoyl-[acp] => [Glycine cleavage system H]-N6-octanoyl-L-lysine. Octanoyl-[acp] + Glycine cleavage system H <=> [Glycine cleavage system H]-N6-octanoyl-L-lysine + Acyl-carrier protein (R12428, EC 2.3.1.181). Catalysed by lipoyl(octanoyl) transferase 2: LIPT2 (100603003).
Step 2: [Glycine cleavage system H]-N6-octanoyl-L-lysine => Dihydrolipoylprotein. [Glycine cleavage system H]-N6-octanoyl-L-lysine + [Fe-S] cluster scaffold protein carrying a [4Fe-4S]2+ cluster + 2 S-Adenosyl-L-methionine + 2 Reduced [2Fe-2S] ferredoxin + 8 H+ <=> Dihydrolipoylprotein + [Fe-S] cluster scaffold protein + 2 Hydrogen sulfide + 4 Fe2+ + 2 L-Methionine + 2 5'-Deoxyadenosine + 2 Oxidized [2Fe-2S] ferredoxin (R12424, EC 2.8.1.8). Catalysed by lipoyl synthase: LIAS (100579548).
Step 3: Dihydrolipoylprotein => Enzyme N6-(dihydrolipoyl)lysine. Dihydrolipoylprotein + Lipoyl-carrier protein E2 <=> Glycine cleavage system H + Enzyme N6-(dihydrolipoyl)lysine (R12432, EC 2.3.1.204). Catalysed by lipoyltransferase 1: LIPT1 (100593868).

Reaction sequence 4
Step 1: Octanoyl-[acp] => [Lipoyl-carrier protein E2]-N6-octanoyl-L-lysine. Octanoyl-[acp] + Lipoyl-carrier protein E2 <=> [Lipoyl-carrier protein E2]-N6-octanoyl-L-lysine + Acyl-carrier protein (R12427, EC 2.3.1.181). Catalysed by lipoyltransferase 1: LIPT1.
Step 2: [Lipoyl-carrier protein E2]-N6-octanoyl-L-lysine => Enzyme N6-(dihydrolipoyl)lysine. [Lipoyl-carrier protein E2]-N6-octanoyl-L-lysine + [Fe-S] cluster scaffold protein carrying a [4Fe-4S]2+ cluster + 2 S-Adenosyl-L-methionine + 2 Reduced [2Fe-2S] ferredoxin + 8 H+ <=> Enzyme N6-(dihydrolipoyl)lysine + [Fe-S] cluster scaffold protein + 2 Hydrogen sulfide + 4 Fe2+ + 2 L-Methionine + 2 5'-Deoxyadenosine + 2 Oxidized [2Fe-2S] ferredoxin (R12423, EC 2.8.1.8). Catalysed by lipoyl synthase: LIAS.
Step 3: From the substrate of step 1: Octanoyl-[acp] => [Glycine cleavage system H]-N6-octanoyl-L-lysine. Reaction R12428 (LIPT2), as in step 1 of reaction sequence 3.
Step 4: [Glycine cleavage system H]-N6-octanoyl-L-lysine => Dihydrolipoylprotein. Reaction R12424 (LIAS), as in step 2 of reaction sequence 3.

Further reactions
  Links Enzyme N6-(dihydrolipoyl)lysine + 2-Methylpropanoyl-CoA and [Dihydrolipoyllysine-residue (2-methylpropanoyl)transferase] S-(2-methylpropanoyl)dihydrolipoyllysine. 2-Methylpropanoyl-CoA + Enzyme N6-(dihydrolipoyl)lysine <=> CoA + [Dihydrolipoyllysine-residue (2-methylpropanoyl)transferase] S-(2-methylpropanoyl)dihydrolipoyllysine (R02662, EC 2.3.1.168). Catalysed by 2-oxoisovalerate dehydrogenase E2 component (dihydrolipoyl transacylase): DBT (100581785).
  Links Enzyme N6-(dihydrolipoyl)lysine + (S)-2-Methylbutanoyl-CoA and [Dihydrolipoyllysine-residue (2-methylpropanoyl)transferase] S-(2-methylbutanoyl)dihydrolipoyllysine. (S)-2-Methylbutanoyl-CoA + Enzyme N6-(dihydrolipoyl)lysine <=> CoA + [Dihydrolipoyllysine-residue (2-methylpropanoyl)transferase] S-(2-methylbutanoyl)dihydrolipoyllysine (R03174, EC 2.3.1.168). Catalysed by 2-oxoisovalerate dehydrogenase E2 component (dihydrolipoyl transacylase): DBT.
  Links Enzyme N6-(dihydrolipoyl)lysine + 3-Methylbutanoyl-CoA and [Dihydrolipoyllysine-residue (2-methylpropanoyl)transferase] S-(3-methylbutanoyl)dihydrolipoyllysine. 3-Methylbutanoyl-CoA + Enzyme N6-(dihydrolipoyl)lysine <=> CoA + [Dihydrolipoyllysine-residue (2-methylpropanoyl)transferase] S-(3-methylbutanoyl)dihydrolipoyllysine (R04097, EC 2.3.1.168). Catalysed by 2-oxoisovalerate dehydrogenase E2 component (dihydrolipoyl transacylase): DBT.
  2-Oxoglutarate + Thiamin diphosphate => 3-Carboxy-1-hydroxypropyl-ThPP. 2-Oxoglutarate + Thiamin diphosphate <=> 3-Carboxy-1-hydroxypropyl-ThPP + CO2 (R00621, EC 1.2.4.2). Catalysed by 2-oxoglutarate dehydrogenase E1 component: OGDH (100592225), OGDHL (100607305).
  3-Carboxy-1-hydroxypropyl-ThPP + Enzyme N6-(lipoyl)lysine <=> [Dihydrolipoyllysine-residue succinyltransferase] S-succinyldihydrolipoyllysine + Thiamin diphosphate (R03316, EC 1.2.4.2). Catalysed by 2-oxoglutarate dehydrogenase E1 component: OGDH, OGDHL.
  Links Thiamin diphosphate + 3-Methyl-2-oxobutanoic acid and 2-Methyl-1-hydroxypropyl-ThPP. 3-Methyl-2-oxobutanoic acid + Thiamin diphosphate <=> 2-Methyl-1-hydroxypropyl-ThPP + CO2 (R07599, EC 1.2.4.4). Catalysed by 2-oxoisovalerate dehydrogenase E1 component subunit alpha: BCKDHA (100583180); 2-oxoisovalerate dehydrogenase E1 component subunit beta: BCKDHB (100597493).
  Links 2-Methyl-1-hydroxypropyl-ThPP + Enzyme N6-(lipoyl)lysine and Thiamin diphosphate + [Dihydrolipoyllysine-residue (2-methylpropanoyl)transferase] S-(2-methylpropanoyl)dihydrolipoyllysine. 2-Methyl-1-hydroxypropyl-ThPP + Enzyme N6-(lipoyl)lysine <=> [Dihydrolipoyllysine-residue (2-methylpropanoyl)transferase] S-(2-methylpropanoyl)dihydrolipoyllysine + Thiamin diphosphate (R07600, EC 1.2.4.4). Catalysed by 2-oxoisovalerate dehydrogenase E1 component subunit alpha: BCKDHA; 2-oxoisovalerate dehydrogenase E1 component subunit beta: BCKDHB.
  Links Thiamin diphosphate + 4-Methyl-2-oxopentanoate and 3-Methyl-1-hydroxybutyl-ThPP. 4-Methyl-2-oxopentanoate + Thiamin diphosphate <=> 3-Methyl-1-hydroxybutyl-ThPP + CO2 (R07601, EC 1.2.4.4). Catalysed by 2-oxoisovalerate dehydrogenase E1 component subunit alpha: BCKDHA; 2-oxoisovalerate dehydrogenase E1 component subunit beta: BCKDHB.
  Links 3-Methyl-1-hydroxybutyl-ThPP + Enzyme N6-(lipoyl)lysine and Thiamin diphosphate + [Dihydrolipoyllysine-residue (2-methylpropanoyl)transferase] S-(3-methylbutanoyl)dihydrolipoyllysine. 3-Methyl-1-hydroxybutyl-ThPP + Enzyme N6-(lipoyl)lysine <=> [Dihydrolipoyllysine-residue (2-methylpropanoyl)transferase] S-(3-methylbutanoyl)dihydrolipoyllysine + Thiamin diphosphate (R07602, EC 1.2.4.4). Catalysed by 2-oxoisovalerate dehydrogenase E1 component subunit alpha: BCKDHA; 2-oxoisovalerate dehydrogenase E1 component subunit beta: BCKDHB.
  Links Thiamin diphosphate + (S)-3-Methyl-2-oxopentanoic acid and 2-Methyl-1-hydroxybutyl-ThPP. (S)-3-Methyl-2-oxopentanoic acid + Thiamin diphosphate <=> 2-Methyl-1-hydroxybutyl-ThPP + CO2 (R07603, EC 1.2.4.4). Catalysed by 2-oxoisovalerate dehydrogenase E1 component subunit alpha: BCKDHA; 2-oxoisovalerate dehydrogenase E1 component subunit beta: BCKDHB.
  Links 2-Methyl-1-hydroxybutyl-ThPP + Enzyme N6-(lipoyl)lysine and Thiamin diphosphate + [Dihydrolipoyllysine-residue (2-methylpropanoyl)transferase] S-(2-methylbutanoyl)dihydrolipoyllysine. 2-Methyl-1-hydroxybutyl-ThPP + Enzyme N6-(lipoyl)lysine <=> [Dihydrolipoyllysine-residue (2-methylpropanoyl)transferase] S-(2-methylbutanoyl)dihydrolipoyllysine + Thiamin diphosphate (R07604, EC 1.2.4.4). Catalysed by 2-oxoisovalerate dehydrogenase E1 component subunit alpha: BCKDHA; 2-oxoisovalerate dehydrogenase E1 component subunit beta: BCKDHB.
  Thiamin diphosphate + 2-Oxoadipate => 4-Carboxy-1-hydroxybutyryl-ThPP. 2-Oxoadipate + Thiamin diphosphate <=> 4-Carboxy-1-hydroxybutyryl-ThPP + CO2 (R13166, EC 1.2.4.-). Catalysed by 2-oxoadipate dehydrogenase E1 component: DHTKD1 (100601330).
  4-Carboxy-1-hydroxybutyryl-ThPP + Enzyme N6-(lipoyl)lysine <=> [Dihydrolipoyllysine-residue succinyltransferase] S-glutaryldihydrolipoyllysine + Thiamin diphosphate (R13167, EC 1.2.4.-). Catalysed by 2-oxoadipate dehydrogenase E1 component: DHTKD1.
  [Dihydrolipoyllysine-residue succinyltransferase] S-glutaryldihydrolipoyllysine => Enzyme N6-(dihydrolipoyl)lysine + Glutaryl-CoA. Glutaryl-CoA + Enzyme N6-(dihydrolipoyl)lysine <=> CoA + [Dihydrolipoyllysine-residue succinyltransferase] S-glutaryldihydrolipoyllysine (R02571, EC 2.3.1.61). Catalysed by 2-oxoglutarate dehydrogenase E2 component (dihydrolipoamide succinyltransferase): DLST (100582804).
  [Dihydrolipoyllysine-residue succinyltransferase] S-succinyldihydrolipoyllysine => Succinyl-CoA + Enzyme N6-(dihydrolipoyl)lysine. Succinyl-CoA + Enzyme N6-(dihydrolipoyl)lysine <=> CoA + [Dihydrolipoyllysine-residue succinyltransferase] S-succinyldihydrolipoyllysine (R02570, EC 2.3.1.61). Catalysed by 2-oxoglutarate dehydrogenase E2 component (dihydrolipoamide succinyltransferase): DLST.
  Lipoyl-AMP => Enzyme N6-(lipoyl)lysine. Lipoyl-AMP + Lipoyl-carrier protein E2 <=> Enzyme N6-(lipoyl)lysine + AMP (R12450). Catalysed by lipoyltransferase 1: LIPT1.

This pathway is Lipoic acid metabolism - Nomascus leucogenys (northern white-cheeked gibbon).
KEGG pathway nle00785
Class: Metabolism > Metabolism of cofactors and vitamins

Modules complete in this genome
  Glycine cleavage system (M00621)
  Pyruvate oxidation, pyruvate => acetyl-CoA (M00307)
  Lipoic acid biosynthesis, eukaryotes, octanoyl-ACP => dihydrolipoyl-H (M00882)
  Lipoic acid biosynthesis, animals and bacteria, octanoyl-ACP => dihydrolipoyl-H => dihydrolipoyl-E2 (M00883)
